Organism: Hansschlegelia beijingensis. Proteins placed by automatic annotation (unreviewed entries).

Sub-pathway: glycine from L-serine
Step 1 of 1: glycine hydroxymethyltransferase (EC 2.1.2.1). Genes: glyA (GGR24_003124, A0A7W6D780)
  (6R)-5,10-methylene-5,6,7,8-tetrahydrofolate + glycine + H2O = (6S)-5,6,7,8-tetrahydrofolate + L-serine [RHEA:15481]

Pathway: glycine biosynthesis (amino-acid biosynthesis) in Hansschlegelia beijingensis.
